Oxidative phosphorylation in Mycobacterium senuense

Class: Energy metabolism. Proteins placed by automatic annotation (unreviewed entries).

Member: cytochrome-c oxidase (EC 7.1.1.9). Genes: ctaD_1 (MSEN_05350, A0A7I9XFT9), ctaD_2 (MSEN_21010, A0A7I9XK53)
  4 Fe(II)-[cytochrome c] + O2 + 8 H(+)(in) = 4 Fe(III)-[cytochrome c] + 2 H2O + 4 H(+)(out) [RHEA:11436]
